A KEGG organism pathway
Organism: Eubacterium eligens (Prokaryotes > Bacteria > Clostridia > Lachnospira)
Genes are placed on KEGG's reference pathway by orthology. The organism may not use every step.

Reaction sequence 1:
(1) D-Glucose 1-phosphate => dTDP-glucose. dTTP + D-Glucose 1-phosphate <=> Diphosphate + dTDP-glucose (R02328, EC 2.7.7.24). Catalysed by glucose-1-phosphate thymidylyltransferase: EUBELI_00087.
(2) dTDP-glucose => dTDP-4-oxo-6-deoxy-D-glucose. dTDP-glucose <=> dTDP-4-oxo-6-deoxy-D-glucose + H2O (R06513, EC 4.2.1.46). Catalysed by dTDP-glucose 4,6-dehydratase: EUBELI_00086.
(3) dTDP-4-oxo-6-deoxy-D-glucose <=> dTDP-4-dehydro-beta-L-rhamnose (R06514, EC 5.1.3.13). Catalysed by dTDP-4-dehydrorhamnose 3,5-epimerase: EUBELI_00084.
(4) dTDP-4-dehydro-beta-L-rhamnose => dTDP-L-rhamnose. dTDP-L-rhamnose + NADP+ <=> dTDP-4-dehydro-beta-L-rhamnose + NADPH + H+ (R02777, EC 1.1.1.133). Catalysed by dTDP-4-dehydrorhamnose reductase: EUBELI_00085.

Further reactions:
* D-Glucose 1-phosphate <=> D-Glucose 6-phosphate (R08639, EC 5.4.2.2). Catalysed by phosphoglucomutase: EUBELI_01623.
* D-Glucose => D-Glucose 6-phosphate. ATP + D-Glucose <=> ADP + D-Glucose 6-phosphate (R00299, EC 2.7.1.2). Catalysed by glucokinase: EUBELI_01997.

This pathway is Streptomycin biosynthesis - Eubacterium eligens.
KEGG pathway eel00521
Class: Metabolism > Biosynthesis of other secondary metabolites

Modules complete in this genome:
* dTDP-L-Rha biosynthesis, Glc-1P => dTDP-L-Rha (M00793)
